Organism: Oryza sativa Japonica Group
Source: MapMan bin assignment (MapMan store resource 541)

Genes assigned to this bin (2):
- LOC4333308 (small ribosomal subunit protein uS3y)
- LOC4343869 (40S ribosomal protein S3-1)

MapMan bin: Protein biosynthesis > ribosome biogenesis > small ribosomal subunit (SSU) > SSU proteome > component uS3
Identifier: 17.1.3.1.3
Parent bin: Protein biosynthesis > ribosome biogenesis > small ribosomal subunit (SSU) > SSU proteome
